Tetrahydrofolate biosynthesis in Bradyrhizobium oligotrophicum S58

Class: Cofactor biosynthesis. Proteins placed by automatic annotation (unreviewed entries).

Sub-pathway: 2-amino-4-hydroxy-6-hydroxymethyl-7,8-dihydropteridine diphosphate from 7,8-dihydroneopterin triphosphate
Step 3 of 4: dihydroneopterin aldolase (EC 4.1.2.25). Genes: S58_49310 (M4ZX05)
  7,8-dihydroneopterin = 6-hydroxymethyl-7,8-dihydropterin + glycolaldehyde [RHEA:10540]

Sub-pathway: 7,8-dihydrofolate from 2-amino-4-hydroxy-6-hydroxymethyl-7,8-dihydropteridine diphosphate and 4-aminobenzoate
Step 1 of 2: dihydropteroate synthase (EC 2.5.1.15). Genes: S58_49300 (M4ZAX1)
  (7,8-dihydropterin-6-yl)methyl diphosphate + 4-aminobenzoate = 7,8-dihydropteroate + diphosphate [RHEA:19949]
Step 2 of 2: tetrahydrofolate synthase (EC 6.3.2.17); dihydrofolate synthase (EC 6.3.2.12). Genes: S58_00950 (M4Z0T7)
  (6S)-5,6,7,8-tetrahydrofolyl-(gamma-L-Glu)(n) + L-glutamate + ATP = (6S)-5,6,7,8-tetrahydrofolyl-(gamma-L-Glu)(n+1) + ADP + phosphate + H(+) [RHEA:10580]
  7,8-dihydropteroate + L-glutamate + ATP = 7,8-dihydrofolate + ADP + phosphate + H(+) [RHEA:23584]
  (6R)-5,10-methylenetetrahydrofolyl-(gamma-L-Glu)(n) + L-glutamate + ATP = (6R)-5,10-methylenetetrahydrofolyl-(gamma-L-Glu)(n+1) + ADP + phosphate + H(+) [RHEA:51912]
  10-formyltetrahydrofolyl-(gamma-L-Glu)(n) + L-glutamate + ATP = 10-formyltetrahydrofolyl-(gamma-L-Glu)(n+1) + ADP + phosphate + H(+) [RHEA:51904]

Sub-pathway: 5,6,7,8-tetrahydrofolate from 7,8-dihydrofolate
Step 1 of 1: dihydrofolate reductase (EC 1.5.1.3). Genes: S58_20290 (M4Z524)
  (6S)-5,6,7,8-tetrahydrofolate + NADP(+) = 7,8-dihydrofolate + NADPH + H(+) [RHEA:15009]

Not placed at a step:
Other members. Genes: S58_49320 (M4ZBS5)
